Organism: Aquimixticola soesokkakensis. Proteins placed by automatic annotation (unreviewed entries).

Other members. Genes: mdoG (AQS8620_00747, A0A1Y5RUK8)

Pathway: osmoregulated periplasmic glucan (OPG) biosynthesis (glycan metabolism) in Aquimixticola soesokkakensis.
